Pectin degradation in Pyrus ussuriensis x Pyrus communis

Class: Glycan metabolism. Proteins placed by automatic annotation (unreviewed entries).

Sub-pathway: 2-dehydro-3-deoxy-D-gluconate from pectin
Step 1 of 5: pectinesterase (EC 3.1.1.11). Genes: D8674_030538 (A0A5N5EVT9), D8674_030365 (A0A5N5EVV7), D8674_030537 (A0A5N5EWF8), D8674_032256 (A0A5N5F1B5), D8674_001716 (A0A5N5F6Z5), D8674_030364 (A0A5N5F8D8), D8674_009630 (A0A5N5F8I1), D8674_001321 (A0A5N5F8Q2), D8674_001361 (A0A5N5F8U5), D8674_001442 (A0A5N5FBB7), D8674_009633 (A0A5N5FDQ3), D8674_009571 (A0A5N5FDQ8), D8674_009631 (A0A5N5FDX4), D8674_000954 (A0A5N5FI26), D8674_040086 (A0A5N5FN13), D8674_042568 (A0A5N5FQ06), D8674_005826 (A0A5N5FSN5), D8674_004858 (A0A5N5FU34), D8674_004857 (A0A5N5FUS0), D8674_011726 (A0A5N5FZJ8), D8674_018848 (A0A5N5G627), D8674_019061 (A0A5N5G6J6), D8674_019060 (A0A5N5G700), D8674_018312 (A0A5N5G9S0), D8674_042578 (A0A5N5GF50), D8674_036153 (A0A5N5GFG6), D8674_035686 (A0A5N5GJ96), D8674_036088 (A0A5N5GJM6), D8674_022874 (A0A5N5GL40), D8674_014145 (A0A5N5GRP8), D8674_014142 (A0A5N5GUF2), D8674_014312 (A0A5N5GUY3), D8674_015468 (A0A5N5GVG5), D8674_022872 (A0A5N5GZS1), D8674_023748 (A0A5N5H134), D8674_041896 (A0A5N5H184), D8674_023749 (A0A5N5H2W6), D8674_023604 (A0A5N5H5Q3), D8674_023693 (A0A5N5H5S0), D8674_023692 (A0A5N5H808), D8674_025349 (A0A5N5H867), D8674_016752 (A0A5N5HG71), D8674_020634 (A0A5N5HG76), D8674_020874 (A0A5N5HGW9), D8674_020245 (A0A5N5HIH2), D8674_025216 (A0A5N5HIH3), D8674_020635 (A0A5N5HJM2), D8674_020875 (A0A5N5HKC5), D8674_032913 (A0A5N5HKF5), D8674_007738 (A0A5N5HQT9), D8674_033605 (A0A5N5HTF2), D8674_008486 (A0A5N5HVT5), D8674_028713 (A0A5N5HX29), D8674_007739 (A0A5N5HXM4), D8674_036581 (A0A5N5I253), D8674_042789 (A0A5N5I3E2), D8674_036584 (A0A5N5I683), D8674_028079 (A0A5N5IBK9)
  [(1->4)-alpha-D-galacturonosyl methyl ester](n) + n H2O = [(1->4)-alpha-D-galacturonosyl](n) + n methanol + n H(+) [RHEA:22380]

Not placed at a step:
Other members. Genes: D8674_031423 (A0A5N5EZP7), D8674_032008 (A0A5N5F0A8), D8674_031391 (A0A5N5F189), D8674_032003 (A0A5N5F1F7), D8674_039772 (A0A5N5F2L9), D8674_031502 (A0A5N5F462), D8674_000897 (A0A5N5F4S7), D8674_031890 (A0A5N5F5I3), D8674_001319 (A0A5N5F5R6), D8674_001363 (A0A5N5F6R5), D8674_001441 (A0A5N5F936), D8674_031884 (A0A5N5FDC7), D8674_003082 (A0A5N5FGJ6), D8674_003797 (A0A5N5FNJ1), D8674_010215 (A0A5N5FNU8), D8674_042569 (A0A5N5FP92), D8674_006262 (A0A5N5FTV2), D8674_037755 (A0A5N5FZY1), D8674_012397 (A0A5N5G1F1), D8674_037196 (A0A5N5G7W1), D8674_035464 (A0A5N5GCW7), D8674_039688 (A0A5N5GE90), D8674_036231 (A0A5N5GEK4), D8674_037550 (A0A5N5GG76), D8674_022084 (A0A5N5GIY1), D8674_036348 (A0A5N5GKB8), D8674_037299 (A0A5N5GKU6), D8674_014144 (A0A5N5GRQ4), D8674_024410 (A0A5N5H3R3), D8674_037010 (A0A5N5H3X6), D8674_041660 (A0A5N5H4R8), D8674_014143 (A0A5N5H562), D8674_015866 (A0A5N5H876), D8674_024594 (A0A5N5H8F4), D8674_015841 (A0A5N5HDB1), D8674_016253 (A0A5N5HDE5), D8674_015842 (A0A5N5HDG2), D8674_016251 (A0A5N5HEH0), D8674_008252 (A0A5N5HVB9), D8674_028203 (A0A5N5HVJ3), D8674_008452 (A0A5N5HVU3), D8674_028362 (A0A5N5HW08), D8674_029506 (A0A5N5I065), D8674_030073 (A0A5N5I0W5), D8674_007793 (A0A5N5I3V1), D8674_029809 (A0A5N5I582), D8674_030057 (A0A5N5I826), D8674_027047 (A0A5N5IBP1), D8674_029731 (A0A5N5IDM0)
